Organism: Phaeovulum vinaykumarii. Proteins placed by automatic annotation (unreviewed entries).

Sub-pathway: L-threonine from L-aspartate
Step 1 of 5: aspartate kinase (EC 2.7.2.4). Genes: SAMN05421795_11015 (A0A1N7MUL6)
  L-aspartate + ATP = 4-phospho-L-aspartate + ADP [RHEA:23776]
Step 2 of 5: aspartate-semialdehyde dehydrogenase (EC 1.2.1.11). Genes: asd (SAMN05421795_101791, A0A1N7KBH5)
  L-aspartate 4-semialdehyde + phosphate + NADP(+) = 4-phospho-L-aspartate + NADPH + H(+) [RHEA:24284]
Step 5 of 5: threonine synthase (EC 4.2.3.1). Genes: SAMN05421795_107135 (A0A1N7MHK9)
  O-phospho-L-homoserine + H2O = L-threonine + phosphate [RHEA:10840]

Not placed at a step:
Other members. Genes: SAMN05421795_101479 (A0A1N7JZL6)

Pathway: L-threonine biosynthesis (amino-acid biosynthesis) in Phaeovulum vinaykumarii.
